Organism: Lentibacillus halodurans. Proteins placed by automatic annotation (unreviewed entries).

Other members. Genes: SAMN04488072_10587 (A0A1I0XHW4)

Pathway: xylan degradation (glycan degradation) in Lentibacillus halodurans.
